C5-Branched dibasic acid metabolism - Ligilactobacillus agilis
KEGG pathway lagl00660
Organism: Ligilactobacillus agilis (Prokaryotes > Bacteria > Bacilli > Ligilactobacillus)
Genes are placed on KEGG's reference pathway by orthology. The organism may not use every step.
Class: Metabolism > Carbohydrate metabolism

[Reactions]
Pyruvate => (S)-2-Acetolactate. (S)-2-Acetolactate + CO2 <=> 2 Pyruvate (R00226, EC 2.2.1.6). Catalysed by acetolactate synthase I/II/III large subunit: BEN83_10425.
(S)-2-Acetolactate => (R)-Acetoin. (S)-2-Acetolactate <=> (R)-Acetoin + CO2 (R02948, EC 4.1.1.5). Catalysed by acetolactate decarboxylase: BEN83_10430.

[Compounds on the reference map, across all species]
Pyruvate; Acetyl-CoA; L-Glutamate; 2-Oxoglutarate; Acetate; Glyoxylate; Propanoyl-CoA; 2-Oxobutanoate; cis-Aconitate; Itaconate; Itaconyl-CoA; 4-Methylene-L-glutamate; (R)-Acetoin; (3S)-Citramalyl-CoA; 4-Methylene-L-glutamine; Mesaconate; 2-Methylmaleate; trans-Aconitate; (R)-2-Methylmalate; (S)-2-Methylmalate; 2-Hydroxyglutarate; Propanoyl phosphate; L-threo-3-Methylaspartate; (S)-2-Acetolactate; L-erythro-3-Methylmalyl-CoA; 2-Methylfumaryl-CoA; L-threo-3-Methylmalate; Methyloxaloacetate; D-threo-3-Methylmalate; D-erythro-3-Methylmalate; Parapyruvate; 4-Hydroxy-4-methylglutamate; 4-Methylene-2-oxoglutarate; 4-Methyl-L-glutamate; 2-Hydroxyparaconate

[Related pathways]
Glycolysis / Gluconeogenesis; Citrate cycle (TCA cycle); Alanine, aspartate and glutamate metabolism; Valine, leucine and isoleucine biosynthesis; Pyruvate metabolism; Propanoate metabolism; Nicotinate and nicotinamide metabolism
